Coenzyme metabolism > tetrapyrrol biosynthesis > 5-aminolevulinic acid formation > glutamyl-tRNA reductase
Amborella trichopoda, MapMan bin assignment (PLAZA 5.0)

Identifier: 7.12.1.2
Parent bin: Coenzyme metabolism > tetrapyrrol biosynthesis > 5-aminolevulinic acid formation

Genes assigned to this bin (2):
- ATR0697G177
- ATR0315G098
